Organism: Geofilum rubicundum JCM 15548. Proteins placed by automatic annotation (unreviewed entries).

Sub-pathway: L-threonine from L-aspartate
Step 1 of 5: aspartate kinase (EC 2.7.2.4). Genes: JCM15548_13449 (A0A0E9LZW9), JCM15548_13304 (A0A0E9M0G1)
  L-aspartate + ATP = 4-phospho-L-aspartate + ADP [RHEA:23776]
Step 1 of 5: aspartate kinase (EC 2.7.2.4); homoserine dehydrogenase (EC 1.1.1.3). Genes: JCM15548_14092 (A0A0E9M280)
  L-aspartate + ATP = 4-phospho-L-aspartate + ADP [RHEA:23776]
  L-homoserine + NADP(+) = L-aspartate 4-semialdehyde + NADPH + H(+) [RHEA:15761]
Step 2 of 5: aspartate-semialdehyde dehydrogenase (EC 1.2.1.11). Genes: asd (JCM15548_12302, A0A0E9LWW5)
  L-aspartate 4-semialdehyde + phosphate + NADP(+) = 4-phospho-L-aspartate + NADPH + H(+) [RHEA:24284]
Step 3 of 5: homoserine dehydrogenase (EC 1.1.1.3). Genes: JCM15548_1369 (A0A0E9LSQ8)
  L-homoserine + NADP(+) = L-aspartate 4-semialdehyde + NADPH + H(+) [RHEA:15761]
Step 5 of 5: threonine synthase (EC 4.2.3.1). Genes: JCM15548_1929 (A0A0E9LU23)
  O-phospho-L-homoserine + H2O = L-threonine + phosphate [RHEA:10840]

Pathway: L-threonine biosynthesis (amino-acid biosynthesis) in Geofilum rubicundum JCM 15548.
